# Efferocytosis - Ostreococcus lucimarinus
KEGG pathway olu04148
Organism: Ostreococcus lucimarinus (Eukaryotes > Plants > Green algae > Mamiellophyceae)
Projected from a reference pathway through KEGG orthologs, so not all of it need apply to this organism.
Class: Cellular Processes > Transport and catabolism

Interactions and regulation (reference wiring, genes placed by orthology)
* OSTLU_49740 [DRS2] binds OSTLU_44624 [TMEM30].
* OSTLU_49740 [DRS2] changes state to Phosphatidylserine.
* OSTLU_4731 [MAP2K1] phosphorylates OSTLU_38865 [ERK].
* OSTLU_38865 [ERK] indirectly induces expression of OSTLU_14777 [ATP2A].
* OSTLU_27876 [DUSP2S]/OSTLU_28071 [DUSP2S] inhibits OSTLU_38865 [ERK].
* OSTLU_5872 [PQLC2] changes state to L-Arginine.
* OSTLU_33454 [VPS18]/OSTLU_26965 [VPS33A]/OSTLU_27856 [VPS41] binds OSTLU_14983 [RAB7A].

Genes
* OSTLU_17414: predicted protein [K04718; EC 2.7.1.91]
* OSTLU_38865: predicted protein [K04371; EC 2.7.11.24]
* OSTLU_4731: predicted protein [K04368; EC 2.7.12.2]
* OSTLU_14777: P-ATPase family transporter: calcium ion [K05853; EC 7.2.2.10]
* OSTLU_27876: predicted protein [K04459; EC 3.1.3.16, 3.1.3.48]
* OSTLU_28071: predicted protein [K04459; EC 3.1.3.16, 3.1.3.48]
* OSTLU_49740: P-ATPase family transporter: phospholipid [K14802; EC 7.6.2.1]
* OSTLU_44624: predicted protein [K26935]
* OSTLU_41392: predicted protein [K04392]
* OSTLU_86096: predicted protein [K20178]
* OSTLU_33454: predicted protein [K20181]
* OSTLU_26965: predicted protein [K20182]
* OSTLU_27856: predicted protein [K20184]
* OSTLU_14983: predicted protein [K07897; EC 3.6.5.2]
* OSTLU_5872: predicted protein [K23678]
* ODC1 (OSTLU_31322): Ornithine decarboxylase [K01581; EC 4.1.1.17]
* OSTLU_36665: predicted protein [K00411; EC 7.1.1.8]
* OSTLU_41673: predicted protein [K00411; EC 7.1.1.8]
